Organism: Calamus simplicifolius
Source: MapMan bin assignment (PLAZA 5.0)

Component CstF77/Rna14 (5):
CALSI_Maker00017225 CALSI_Maker00009550 CALSI_Maker00047324 CALSI_Maker00040325 CALSI_Maker00047332

Component CstF64/Rna15 (3):
CALSI_Maker00038766 CALSI_Maker00027123 CALSI_Maker00042832

Component CstF50 (8):
CALSI_Maker00008540, CALSI_Maker00018385, CALSI_Maker00018389, CALSI_Maker00023444, CALSI_Maker00027316, CALSI_Maker00031462, CALSI_Maker00032625, CALSI_Maker00043289

Component ESP1 (2):
CALSI_Maker00026726 CALSI_Maker00039795

MapMan bin: RNA processing > RNA 3'-end processing > mRNA polyadenylation > Cleavage Stimulatory Factor (CstF) complex
Identifier: 16.3.1.3
Parent bin: RNA processing > RNA 3'-end processing > mRNA polyadenylation
Child terms with annotated genes: RNA processing > RNA 3'-end processing > mRNA polyadenylation > Cleavage Stimulatory Factor (CstF) complex > component CstF77/Rna14 (5); RNA processing > RNA 3'-end processing > mRNA polyadenylation > Cleavage Stimulatory Factor (CstF) complex > component CstF64/Rna15 (3); RNA processing > RNA 3'-end processing > mRNA polyadenylation > Cleavage Stimulatory Factor (CstF) complex > component CstF50 (8); RNA processing > RNA 3'-end processing > mRNA polyadenylation > Cleavage Stimulatory Factor (CstF) complex > component ESP1 (2)
